Organism: Polynucleobacter arcticus. Proteins placed by automatic annotation (unreviewed entries).

Sub-pathway: N(2)-acetyl-L-ornithine from L-glutamate
Step 1 of 4: amino-acid N-acetyltransferase (EC 2.3.1.1). Genes: argA (DN92_06265, A0A6M9PMU7)
  L-glutamate + acetyl-CoA = N-acetyl-L-glutamate + CoA + H(+) [RHEA:24292]
Step 1 of 4: amino-acid N-acetyltransferase (EC 2.3.1.1); glutamate N-acetyltransferase (EC 2.3.1.35). Genes: argJ (DN92_00910, A0A6M9PIE5)
  L-glutamate + acetyl-CoA = N-acetyl-L-glutamate + CoA + H(+) [RHEA:24292]
  N(2)-acetyl-L-ornithine + L-glutamate = N-acetyl-L-glutamate + L-ornithine [RHEA:15349]
Step 2 of 4: acetylglutamate kinase (EC 2.7.2.8). Genes: argB (DN92_10265, A0A6M9PLX8)
  N-acetyl-L-glutamate + ATP = N-acetyl-L-glutamyl 5-phosphate + ADP [RHEA:14629]
Step 3 of 4: N-acetyl-gamma-glutamyl-phosphate reductase (EC 1.2.1.38). Genes: argC (DN92_09600, A0A6M9PL80)
  N-acetyl-L-glutamate 5-semialdehyde + phosphate + NADP(+) = N-acetyl-L-glutamyl 5-phosphate + NADPH + H(+) [RHEA:21588]
Step 4 of 4: acetylornithine transaminase (EC 2.6.1.11). Genes: argD (DN92_08940, A0A6M9PKW7)
  N(2)-acetyl-L-ornithine + 2-oxoglutarate = N-acetyl-L-glutamate 5-semialdehyde + L-glutamate [RHEA:18049]

Sub-pathway: carbamoyl phosphate from bicarbonate
Step 1 of 1: carbamoyl-phosphate synthase (glutamine-hydrolyzing) (EC 6.3.5.5). Genes: carA (DN92_04735, A0A6M9PND3)
  hydrogencarbonate + L-glutamine + 2 ATP + H2O = carbamoyl phosphate + L-glutamate + 2 ADP + phosphate + 2 H(+) [RHEA:18633]
  L-glutamine + H2O = L-glutamate + NH4(+) [RHEA:15889]
Step 1 of 1: carbamoyl-phosphate synthase (glutamine-hydrolyzing) (EC 6.3.5.5); carbamoyl-phosphate synthase (ammonia) (EC 6.3.4.16). Genes: carB (DN92_04740, A0A6M9PRC7)
  hydrogencarbonate + L-glutamine + 2 ATP + H2O = carbamoyl phosphate + L-glutamate + 2 ADP + phosphate + 2 H(+) [RHEA:18633]
  hydrogencarbonate + NH4(+) + 2 ATP = carbamoyl phosphate + 2 ADP + phosphate + 2 H(+) [RHEA:18029]

Sub-pathway: L-arginine from L-ornithine and carbamoyl phosphate
Step 1 of 3: ornithine carbamoyltransferase (EC 2.1.3.3). Genes: argF (DN92_09045, A0A6M9PEH3)
  carbamoyl phosphate + L-ornithine = L-citrulline + phosphate + H(+) [RHEA:19513]
Step 2 of 3: argininosuccinate synthase (EC 6.3.4.5). Genes: argG (DN92_09040, A0A6M9PKZ2)
  L-citrulline + L-aspartate + ATP = 2-(N(omega)-L-arginino)succinate + AMP + diphosphate + H(+) [RHEA:10932]
Step 3 of 3: argininosuccinate lyase (EC 4.3.2.1). Genes: argH (DN92_02505, A0A6M9PBD8)
  2-(N(omega)-L-arginino)succinate = fumarate + L-arginine [RHEA:24020]

Pathway: L-arginine biosynthesis (amino-acid biosynthesis) in Polynucleobacter arcticus.
